Mureine biosynthesis in Neochlamydia S13

Genome GCF_000648235.2 (Chlamydiota); 11 of 11 orthologous groups present.

- MurA, UDP-N-acetylglucosamine enolpyruvyl transferase (COG0766; EC 2.5.1.7): TY21_RS07055 (WP_079979869.1, 477 aa)
- MurB, UDP-N-acetylmuramate dehydrogenase (COG0812; 1.3.1.98): TY21_RS06550 (WP_042242418.1, 296 aa)
- MurC, UDP-N-acetylmuramate-alanine ligase (COG0773; EC 6.3.2.8): TY21_RS05350 (WP_042239736.1, 811 aa), TY21_RS11565 (WP_232044428.1, 459 aa)
- MurD, UDP-N-acetylmuramoylalanine-D-glutamate ligase (COG0771; EC 6.3.2.9): TY21_RS10045 (WP_042241464.1, 446 aa)
- MurE, UDP-N-acetylmuramyl tripeptide synthase (COG0769; EC 6.3.2.13): TY21_RS07185 (WP_042243911.1, 499 aa)
- MurF, UDP-N-acetylmuramyl pentapeptide synthase (COG0770; EC 6.3.2.10): TY21_RS05090 (WP_042243606.1, 841 aa), TY21_RS10055 (WP_158623072.1, 441 aa)
- Rfe, UDP-N-acetylmuramyl pentapeptide phosphotransferase/UDP-N-acetylglucosamine-1-phosphate transferase (COG0472; EC 2.7.8.13): TY21_RS10050 (WP_042241468.1, 416 aa)
- MurG, UDP-N-acetylglucosamine:LPS N-acetylglucosamine transferase (COG0707; EC 2.4.1.227): TY21_RS05355 (WP_042239734.1, 367 aa)
- MurI, Glutamate racemase (COG0796; EC 5.1.1.3): TY21_RS09290 (WP_042239240.1, 271 aa)
- DdlA, D-alanine-D-alanine ligase (COG1181; EC 6.3.2.4): TY21_RS05350 (WP_042239736.1, 811 aa), TY21_RS11550 (WP_232044427.1, 98 aa), TY21_RS11555 (WP_305037048.1, 92 aa), TY21_RS11560 (WP_232044433.1, 149 aa)
- Alr, Alanine racemase (COG0787; EC 5.1.1.1): TY21_RS05090 (WP_042243606.1, 841 aa)
